7-cyano-7-deazaguanine biosynthesis in Phyllobacterium trifolii

Class: Purine metabolism. Proteins placed by automatic annotation (unreviewed entries).

Member: 6-carboxytetrahydropterin synthase (EC 4.1.2.50). Genes: FHS21_002061 (A0A839UBH5)
  7,8-dihydroneopterin 3'-triphosphate + H2O = 6-carboxy-5,6,7,8-tetrahydropterin + triphosphate + acetaldehyde + 2 H(+) [RHEA:27966]
Member: 7-carboxy-7-deazaguanine synthase (EC 4.3.99.3). Genes: queE (FHS21_002062, A0A839U9J5)
  6-carboxy-5,6,7,8-tetrahydropterin + H(+) = 7-carboxy-7-carbaguanine + NH4(+) [RHEA:27974]
Member: 7-cyano-7-deazaguanine synthase (EC 6.3.4.20). Genes: queC (FHS21_002063, A0A839UAD2)
  7-carboxy-7-carbaguanine + NH4(+) + 2 ATP = 7-cyano-7-carbaguanine + 2 AMP + 2 diphosphate + 2 H(+) [RHEA:27982]
